Pathway: Glycosphingolipid biosynthesis - globo and isoglobo series - Emys orbicularis (European pond turtle)
KEGG pathway eob00603
Organism: Emys orbicularis (European pond turtle) (Eukaryotes > Animals > Reptiles > Testudines)
Projected from a reference pathway through KEGG orthologs, so not all of it need apply to this organism.
Only part of this genome's gene assignments is listed here.
Class: Metabolism > Glycan biosynthesis and metabolism

Reactions
  Lactosylceramide => Globotriaosylceramide. UDP-D-galactose + Lactosylceramide <=> UDP + Globotriaosylceramide (R05960, EC 2.4.1.228). Catalysed by lactosylceramide 4-alpha-galactosyltransferase: A4GALT (135895450).
  Globotriaosylceramide => Lactosylceramide. H2O + Globotriaosylceramide <=> D-Galactose + Lactosylceramide (R05961, EC 3.2.1.22). Catalysed by alpha-galactosidase: GLA (135883431).
  (Gal)4 (GalNAc)1 (Glc)1 (GlcNAc)1 (Cer)1 => (Gal)4 (GalNAc)1 (Glc)1 (GlcNAc)1 (LFuc)1 (Cer)1. GDP-L-fucose + G00103 <=> GDP + G00104 (R05904, EC 2.4.1.152). Catalysed by 4-galactosyl-N-acetylglucosaminide 3-alpha-L-fucosyltransferase: FUT9 (135876558).
  Galactosylgloboside => Monosialylgalactosylgloboside. CMP-N-acetylneuraminate + Galactosylgloboside <=> CMP + Monosialylgalactosylgloboside (R05967, EC 2.4.3.2). Catalysed by beta-galactoside alpha-2,3-sialyltransferase (sialyltransferase 4B): ST3GAL2 (135888840).
  Monosialylgalactosylgloboside => V3(NeuAc)2-Gb5Cer. Monosialylgalactosylgloboside + CMP-N-acetylneuraminate <=> V3(NeuAc)2-Gb5Cer + CMP (R13175, EC 2.4.3.8). Catalysed by alpha-N-acetylneuraminate alpha-2,8-sialyltransferase (sialyltransferase 8A): ST8SIA1 (135895330).
  Globoside => IV4-alpha-Gal-Gb4Cer. UDP-D-galactose + Globoside <=> UDP + IV4-alpha-Gal-Gb4Cer (R11376, EC 2.4.1.228). Catalysed by lactosylceramide 4-alpha-galactosyltransferase: A4GALT.
  NORint => NOR2 antigen. UDP-D-galactose + NORint <=> UDP + NOR2 antigen (R11377, EC 2.4.1.228). Catalysed by lactosylceramide 4-alpha-galactosyltransferase: A4GALT.
